Pyridoxal 5'-phosphate biosynthesis in Phytoactinopolyspora mesophila

Class: Cofactor biosynthesis. Proteins placed by automatic annotation (unreviewed entries).

Member: pyridoxal 5'-phosphate synthase (glutamine hydrolyzing) (EC 4.3.3.6). Genes: pdxS (F7O44_02780, A0A7K3LY70)
  aldehydo-D-ribose 5-phosphate + D-glyceraldehyde 3-phosphate + L-glutamine = pyridoxal 5'-phosphate + L-glutamate + phosphate + 3 H2O + H(+) [RHEA:31507]
Member: pyridoxal 5'-phosphate synthase (glutamine hydrolyzing) (EC 4.3.3.6); glutaminase (EC 3.5.1.2). Genes: pdxT (F7O44_02805, A0A7K3LYA7)
  aldehydo-D-ribose 5-phosphate + D-glyceraldehyde 3-phosphate + L-glutamine = pyridoxal 5'-phosphate + L-glutamate + phosphate + 3 H2O + H(+) [RHEA:31507]
  L-glutamine + H2O = L-glutamate + NH4(+) [RHEA:15889]
